Phosphatidylethanolamine biosynthesis in Phytophthora rubi

Class: Phospholipid metabolism. Proteins placed by automatic annotation (unreviewed entries).

Sub-pathway: phosphatidylethanolamine from CDP-diacylglycerol
Step 2 of 2: phosphatidylserine decarboxylase (EC 4.1.1.65). Genes: PR003_g28584 (A0A6A4BUI2)
  a 1,2-diacyl-sn-glycero-3-phospho-L-serine + H(+) = a 1,2-diacyl-sn-glycero-3-phosphoethanolamine + CO2 [RHEA:20828]

Not placed at a step:
Other members. Genes: PR003_g6607 (A0A6A4FPB6)
